7,8-dihydroneopterin triphosphate biosynthesis in Brenneria roseae subsp. americana

Class: Cofactor biosynthesis. Proteins placed by automatic annotation (unreviewed entries).

Sub-pathway: 7,8-dihydroneopterin triphosphate from GTP
Step 1 of 1: GTP cyclohydrolase I (EC 3.5.4.16). Genes: folE (B4923_16620, A0A2U1TLT1)
  GTP + H2O = 7,8-dihydroneopterin 3'-triphosphate + formate + H(+) [RHEA:17473]
